Organism: Hydrogenivirga caldilitoris. Proteins placed by automatic annotation (unreviewed entries).

Sub-pathway: sulfite from sulfate
Step 1 of 3: sulfate adenylyltransferase (EC 2.7.7.4); adenylyl-sulfate kinase (EC 2.7.1.25). Genes: sat (BCF55_0706, A0A497XU39)
  sulfate + ATP + H(+) = adenosine 5'-phosphosulfate + diphosphate [RHEA:18133]
  adenosine 5'-phosphosulfate + ATP = 3'-phosphoadenylyl sulfate + ADP + H(+) [RHEA:24152]

Pathway: hydrogen sulfide biosynthesis (sulfur metabolism) in Hydrogenivirga caldilitoris.
